One subsystem of EMBL GEMs Pseudoalteromonas tunicata D2, a genome-scale metabolic model of Pseudoalteromonas tunicata D2: 4 reactions and 2 genes.
The model file names no subsystems; reactions are grouped by the subsystem or pathway that their identifiers have in BiGG, VMH, KEGG or MetaCyc, so a group may be only a fragment of its pathway.

1. Acetyl CoA C acyltransferase  decanoyl CoA, EC 2.3.1.16
   Acetyl-CoA + Decanoyl CoA <=> 3-Oxododecanoyl-CoA + CoA  (cytosol)

2. Acetyl CoA C acyltransferase  dodecanoyl CoA
   Acetyl-CoA + Dodecanoyl CoA n C120CoA <=> 3-Oxotetradecanoyl-CoA + CoA  (cytosol)

3. Acyl CoA dehydrogenase  decanoyl CoA, EC 1.1.1, 1.3.99.3
   NAD+ + Decanoyl CoA <=> Trans-Dec-2-enoyl-CoA + H+ + NADH  (cytosol)
   Genes: WP_009837237.1 or WP_009839914.1

4. Acyl CoA dehydrogenase  dodecanoyl CoA
   NAD+ + Dodecanoyl CoA n C120CoA <=> H+ + NADH + Trans Dodec 2 enoyl CoA  (cytosol)
   Genes: WP_009837237.1 or WP_009839914.1

Genes: WP_009837237.1, WP_009839914.1

Subsystem: Lipids